Pathway: Glutathione metabolism - Paramecium tetraurelia
KEGG pathway ptm00480
Organism: Paramecium tetraurelia (Eukaryotes > Protists > Alveolates > Ciliates)
Derived from the reference map by orthology, which does not show that the pathway is active here.
Class: Metabolism > Metabolism of other amino acids

Glutathione biosynthesis, glutamate => glutathione (module M00118, partly present):
1) L-Glutamate => gamma-L-Glutamyl-L-cysteine. ATP + L-Glutamate + L-Cysteine <=> ADP + Orthophosphate + gamma-L-Glutamyl-L-cysteine (R00894, EC 6.3.2.2). Catalysed by glutamate---cysteine ligase catalytic subunit: GSPATT00008629001.
2) gamma-L-Glutamyl-L-cysteine => Glutathione. ATP + gamma-L-Glutamyl-L-cysteine + Glycine <=> ADP + Orthophosphate + Glutathione (R00497, EC 6.3.2.3). Catalysed by glutathione synthase: GSPATT00028262001.

Further reactions:
5-Oxoproline => L-Glutamate. ATP + 5-Oxoproline + 2 H2O <=> ADP + Orthophosphate + L-Glutamate (R00251, EC 3.5.2.9). Catalysed by 5-oxoprolinase (ATP-hydrolysing): GSPATT00014285001.
Glutathione => Glutathione disulfide. Hydrogen peroxide + 2 Glutathione <=> Glutathione disulfide + 2 H2O (R00274, EC 1.11.1.9). Catalysed by glutathione peroxidase: GSPATT00033641001.
Cys-Gly => Glycine + L-Cysteine. Cys-Gly + H2O <=> L-Cysteine + Glycine (R00899, EC 3.4.11.1). Catalysed by leucyl aminopeptidase: GSPATT00032228001, GSPATT00034808001, GSPATT00035011001.
RX + Glutathione => R-S-Glutathione. RX + Glutathione <=> Halide + R-S-Glutathione (R03522, EC 2.5.1.18). Catalysed by glutathione S-transferase: GSPATT00003849001, GSPATT00005873001, GSPATT00009859001, GSPATT00014089001, GSPATT00014815001, GSPATT00020457001, GSPATT00023898001, GSPATT00028556001, GSPATT00030116001, GSPATT00031201001, GSPATT00032453001, GSPATT00032455001, GSPATT00033672001, GSPATT00034544001, GSPATT00034545001.
R-S-Cysteinylglycine => S-Substituted L-cysteine + Glycine. R-S-Cysteinylglycine + H2O <=> S-Substituted L-cysteine + Glycine (R04951, EC 3.4.11.1). Catalysed by leucyl aminopeptidase: GSPATT00032228001, GSPATT00034808001, GSPATT00035011001.
Tryparedoxin => Tryparedoxin disulfide. 2'-Deoxyribonucleoside diphosphate + Tryparedoxin disulfide + H2O <=> Ribonucleoside diphosphate + Tryparedoxin (R08363, EC 1.17.4.1). Catalysed by ribonucleoside-diphosphate reductase subunit M1: GSPATT00002416001, GSPATT00006871001; ribonucleoside-diphosphate reductase subunit M2: GSPATT00020567001, GSPATT00027296001.
Trypanothione => Trypanothione disulfide. 2'-Deoxyribonucleoside diphosphate + Trypanothione disulfide + H2O <=> Ribonucleoside diphosphate + Trypanothione (R08364, EC 1.17.4.1). Catalysed by ribonucleoside-diphosphate reductase subunit M1: GSPATT00002416001, GSPATT00006871001; ribonucleoside-diphosphate reductase subunit M2: GSPATT00020567001, GSPATT00027296001.
NADP+ => NADPH. Isocitrate + NADP+ <=> 2-Oxoglutarate + CO2 + NADPH + H+ (R00267, EC 1.1.1.42). Catalysed by isocitrate dehydrogenase: GSPATT00005218001, GSPATT00009194001, GSPATT00020509001, GSPATT00022820001, GSPATT00027349001, GSPATT00029781001.
L-Ornithine => Putrescine. L-Ornithine <=> Putrescine + CO2 (R00670, EC 4.1.1.17). Catalysed by ornithine decarboxylase: GSPATT00001935001, GSPATT00007427001.
